GMP biosynthesis in Aquimixticola soesokkakensis

Class: Purine metabolism. Proteins placed by automatic annotation (unreviewed entries).

Sub-pathway: GMP from XMP (L-Gln route)
Step 1 of 1: GMP synthase (glutamine-hydrolyzing) (EC 6.3.5.2). Genes: guaA_2 (AQS8620_01646, A0A1Y5SNR9)
  XMP + L-glutamine + ATP + H2O = GMP + L-glutamate + AMP + diphosphate + 2 H(+) [RHEA:11680]
